Fatty acid activation in Vibrio natriegens NBRC 15636 = ATCC 14048 = DSM 759
Subsystem of modelc (27410/27410-group-assigment-12), a genome-scale metabolic model of Vibrio natriegens NBRC 15636 = ATCC 14048 = DSM 759. It holds 5 reactions and 3 genes.
The model file names no subsystems; reactions are grouped by the subsystem or pathway that their identifiers have in BiGG, VMH, KEGG or MetaCyc, so a group may be only a fragment of its pathway.

- ATP + CoA + Hexadecanoate (n-C16:0) => AMP + Palmitoyl-CoA (n-C16:0CoA) + Diphosphate in the cytosol. Fatty acid  CoA ligase  hexadecanoate (EC 6.2.1.3), encoded by WP_020334968.1 or WP_020335574.1 or WP_020335848.1.
- ATP + CoA + Hexadecenoate (n-C16:1) => AMP + Hexadecenoyl-CoA (n-C16:1CoA) + Diphosphate in the cytosol. Fatty acid  CoA ligase  hexadecenoate, encoded by WP_020334968.1 or WP_020335574.1.
- ATP + CoA + Octadecanoate (n-C18:0) => AMP + Diphosphate + Stearoyl-CoA (n-C18:0CoA) in the cytosol. Fatty acid  CoA ligase  octadecanoate (EC 6.2.1.3), encoded by WP_020334968.1.
- ATP + CoA + Octadecenoate (n-C18:1) => AMP + Octadecenoyl-CoA (n-C18:1CoA) + Diphosphate in the cytosol. Fatty acid  CoA ligase  octadecenoate, encoded by WP_020334968.1 or WP_020335574.1.
- ATP + CoA + Octanoate (n-C8:0) => AMP + Octanoyl-CoA (n-C8:0CoA) + Diphosphate in the cytosol. Fatty-acid--CoA ligase (octanoate) (EC 6.2.1.3), encoded by WP_020334968.1.